Transport, Outer Membrane in Bartonella bovis 91 4
Subsystem of EMBL GEMs Bartonella bovis 91 4, a genome-scale metabolic model of Bartonella bovis 91 4. It holds 9 reactions and 5 genes.
The model file names no subsystems; reactions are grouped by the subsystem or pathway that their identifiers have in BiGG, VMH, KEGG or MetaCyc, so a group may be only a fragment of its pathway.

1. 3OXOADPt LPAREN ex RPAREN
   3-Oxoadipate [extracellular space] <=> 3-Oxoadipate [periplasm]

2. Fe-enterobactin transport via ton system (extracellular)
   Fe-enterobactin [extracellular space] + H+ [periplasm] => H+ [cytosol] + Fe-enterobactin [periplasm]

3. Guanine transport via diffusion (extracellular to periplasm)
   Guanine [extracellular space] <=> Guanine [periplasm]
   Genes: WP_010701695.1

4. KDO(2)-lipid IV A transport via vector (periplasm to extracellular)
   KDO(2)-lipid IV(A) [periplasm] => KDO(2)-lipid IV(A) [extracellular space]

5. Toluene  outer membrane porin transport
   Toluene [extracellular space] <=> Toluene [periplasm]
   Genes: WP_010701695.1

6. Novobiocin transport via diffusion (extracellular to periplasm)
   Novobiocin [extracellular space] <=> Novobiocin [periplasm]
   Genes: none (spontaneous)

7. Novobiocin transport via TolC system
   H+ [periplasm] + Novobiocin [periplasm] => H+ [cytosol] + Novobiocin [extracellular space]
   Genes: (WP_010700845.1 and WP_010701343.1 and WP_010701734.1) or (WP_010700845.1 and WP_010701343.1 and WP_010701750.1)

8. Rifampin transport via diffusion (extracellular to periplasm)
   Rifampin [extracellular space] <=> Rifampin [periplasm]
   Genes: none (spontaneous)

9. Rifampin transport via TolC system
   H+ [periplasm] + Rifampin [periplasm] => H+ [cytosol] + Rifampin [extracellular space]
   Genes: (WP_010700845.1 and WP_010701343.1 and WP_010701734.1) or (WP_010700845.1 and WP_010701343.1 and WP_010701750.1)

Genes: WP_010701695.1, WP_010700845.1, WP_010701343.1, WP_010701734.1, WP_010701750.1